Pathway: IgSF CAM signaling - Maylandia zebra (zebra mbuna) (part 2 of 2)
KEGG pathway mze04517
Organism: Maylandia zebra (zebra mbuna) (Eukaryotes > Animals > Fishes > other Teleostei)
The steps and any description are KEGG's general ones. This genome's genes are matched to them by orthology.

[Genes]
* baiap2b (101465701): brain-specific angiogenesis inhibitor 1-associated protein 2 isoform X1 [K05627]
* baiap2a (101479919): brain-specific angiogenesis inhibitor 1-associated protein 2 isoform X3 [K05627]
* zgc:158689 (101481494): brain-specific angiogenesis inhibitor 1-associated protein 2 [K05627]
* 101472309: membrane-associated guanylate kinase, WW and PDZ domain-containing protein 1 isoform X1 [K05631]
* magi1b (101479397): membrane-associated guanylate kinase, WW and PDZ domain-containing protein 1 isoform X15 [K05631]
* 101464797: B-cadherin-like [K05689]
* 101470923: B-cadherin-like [K05689]
* 101479144: B-cadherin [K05689]
* 111500340: EP-cadherin [K05689]
* 143418295: cadherin-1-like [K05689]
* 101464190: actin, cytoplasmic 2 [K05692]
* actb2 (101470738): actin, cytoplasmic 1 [K05692]
* 101476622: actin, cytoplasmic [K05692]
* 101487522: actin, cytoplasmic 1 [K05692]
* 101487996: actin, cytoplasmic 2-like [K05692]
* ptprfa (101464533): receptor-type tyrosine-protein phosphatase F isoform X1 [K05695; EC 3.1.3.48]
* 101471578: receptor-type tyrosine-protein phosphatase F isoform X1 [K05695; EC 3.1.3.48]
* ptpn6 (101478586): tyrosine-protein phosphatase non-receptor type 6 isoform X1 [K05697; EC 3.1.3.48]
* 101467576: alpha-actinin-4 isoform X2 [K05699]
* actn1 (101469024): alpha-actinin-1 isoform X3 [K05699]
* 101469008: vinculin isoform X1 [K05700]
* 101487661: vinculin isoform X1 [K05700]
* tjp1b (101471045): tight junction protein ZO-1 isoform X2 [K05701]
* tjp1a (101477899): tight junction protein ZO-1 isoform X1 [K05701]
* afdna (101467084): LOW QUALITY PROTEIN: afadin [K05702]
* afdnb (101477882): afadin isoform X5 [K05702]
* fyna (101474799): tyrosine-protein kinase fyna [K05703; EC 2.7.10.2]
* fynb (101479859): tyrosine-protein kinase Fyn isoform X1 [K05703; EC 2.7.10.2]
* 101476411: proto-oncogene tyrosine-protein kinase Src isoform X1 [K05704; EC 2.7.10.2]
* src (101479745): proto-oncogene tyrosine-protein kinase Src isoform X1 [K05704; EC 2.7.10.2]
* 101467624: integrin alpha-L [K05718]
* 112429989: integrin alpha-M isoform X1 [K05718]
* 101466194: integrin beta-1 isoform X1 [K05719]
* itgb1a (101477057): integrin beta-1a isoform X1 [K05719]
* ptk2ab (101465038): focal adhesion kinase 1 isoform X1 [K05725; EC 2.7.10.2]
* ptk2aa (101470500): focal adhesion kinase 1 isoform X1 [K05725; EC 2.7.10.2]
* bcar1 (101473839): breast cancer anti-estrogen resistance protein 1 isoform X1 [K05726]
* cskl (101464167): tyrosine-protein kinase CSK [K05728; EC 2.7.10.4]
* 101482381: tyrosine-protein kinase CSK [K05728; EC 2.7.10.4]
* vav1 (101463893): guanine nucleotide exchange factor VAV [K05730]
* 101468886: guanine nucleotide exchange factor VAV [K05730]
* vav2 (101469123): guanine nucleotide exchange factor VAV [K05730]
* vav3a (101480639): guanine nucleotide exchange factor VAV [K05730]
* 101484450: serine/threonine-protein kinase PAK 3 isoform X1 [K05733; EC 2.7.11.1]
* pak4 (101465929): serine/threonine-protein kinase PAK 4 [K05734; EC 2.7.11.1]
* pak6b (101464122): serine/threonine-protein kinase PAK 6 isoform X1 [K05735; EC 2.7.11.1]
* pak6 (101475185): serine/threonine-protein kinase PAK 6 [K05735; EC 2.7.11.1]
* pak5 (101463583): serine/threonine-protein kinase PAK 5 isoform X1 [K05736; EC 2.7.11.1]
* git1 (101469521): ARF GTPase-activating protein GIT1 isoform X1 [K05737]
* arpc5b (101472838): actin-related protein 2/3 complex subunit 5 [K05754]
* 101474410: actin-related protein 2/3 complex subunit 5 [K05754]
* arpc4 (101468546): actin-related protein 2/3 complex subunit 4 [K05755]
* arpc4l (101475148): actin-related protein 2/3 complex subunit 4 [K05755]
* arpc3 (101476469): actin-related protein 2/3 complex subunit 3 [K05756]
* arpc1a (101468635): actin-related protein 2/3 complex subunit 1A [K05757]
* arpc1b (101469153): actin-related protein 2/3 complex subunit 1B [K05757]
* zgc:86896 (101471957): actin-related protein 2/3 complex subunit 1A [K05757]
* arpc2 (101487555): actin-related protein 2/3 complex subunit 2 [K05758]
* pxnb (101475765): paxillin [K05760]
* 101481805: paxillin [K05760]
* 101469272: radixin [K05762]
* 101478951: radixin [K05762]
* 101465099: moesin isoform X1 [K05763]
* 101465591: moesin isoform X1 [K05763]
* lyn (101477890): tyrosine-protein kinase Lyn [K05854; EC 2.7.10.2]
* lck (101474633): tyrosine-protein kinase Lck [K05856; EC 2.7.10.2]
* plcg2 (101479429): 1-phosphatidylinositol 4,5-bisphosphate phosphodiesterase gamma-2 [K05859; EC 3.1.4.11]
* prkci (101482448): protein kinase C iota type [K06069; EC 2.7.11.13]
* 101479914: poliovirus receptor homolog [K06081]
* 101480215: nectin-4 [K06081]
* nectin1b (101481860): nectin 1b isoform X3 [K06081]
* nectin1a (101487301): nectin 1a [K06081]
* 143412321: nectin-4-like [K06081]
* lmo7a (101481509): F-box protein 20 [K06084]
* lmo7b (101483627): LIM domain only protein 7 isoform X1 [K06084]
* si:ch211-286b5.4 (101464534): afadin- and alpha-actinin-binding protein isoform X1 [K06085]
* 101478058: afadin- and alpha-actinin-binding protein isoform X1 [K06085]
* ssx2ipa (101486466): synovial sarcoma, X breakpoint 2 interacting protein a [K06085]
* sorbs1 (101472571): sorbin and SH3 domain containing protein 1 [K06086]
* f11r.1 (101469025): junctional adhesion molecule A [K06089]
* pard6b (101474065): partitioning defective 6 homolog beta [K06093]
* pard6a (101478411): partitioning defective 6 homolog alpha [K06093]
* pard6gb (101479882): partitioning defective 6 homolog gamma [K06093]
* mpdz (101464141): multiple PDZ domain protein isoform X1 [K06095]
* si:dkey-92j12.5 (101483321): multiple PDZ domain protein isoform X1 [K06095]
* tjp2a (101484906): tight junction protein ZO-2 isoform X1 [K06098]
* 101469939: peripheral plasma membrane protein CASK isoform X9 [K06103; EC 2.7.11.1]
* caska (101479494): peripheral plasma membrane protein CASK isoform X1 [K06103; EC 2.7.11.1]
* sptan1 (101476719): spectrin alpha chain, non-erythrocytic 1 isoform X1 [K06114]
* 101464111: spectrin beta chain, non-erythrocytic 1 isoform X1 [K06115]
* 101467085: spectrin beta chain, non-erythrocytic 1 isoform X1 [K06115]
* sptbn5 (101474420): spectrin beta chain, non-erythrocytic 5 [K06115]
* sptbn4a (101476465): spectrin beta chain, non-erythrocytic 4 isoform X1 [K06115]
* sptbn4b (101484946): spectrin beta chain, non-erythrocytic 4 isoform X1 [K06115]
* pdpk1b (101463568): 3-phosphoinositide-dependent protein kinase 1 isoform X1 [K06276; EC 2.7.11.1]
* 101481879: uncharacterized protein LOC101481879 [K06449]
* 101486598: uncharacterized protein LOC101486598 [K06449]
* 101465547: integrin alpha-X [K06461]
* 101465851: integrin alpha-M [K06461]
* 101466141: integrin alpha-M [K06461]
* 101466436: integrin alpha-M [K06461]
* 101467286: integrin alpha-M [K06461]
* 101468394: integrin alpha-X [K06461]
* 101469171: integrin alpha-M-like [K06461]
* 101473129: integrin alpha-M [K06461]
* 105940497: integrin alpha-M [K06461]
* 106676659: integrin alpha-M-like [K06461]
* 112430016: integrin alpha-M-like [K06461]
* 112430018: integrin alpha-M-like [K06461]
* 112435259: integrin alpha-M-like [K06461]
* 143420000: integrin alpha-X-like [K06461]
* itgb2 (101476106): integrin beta-2 [K06464]
* itga4 (101467543): integrin alpha-4 [K06483]
* 101474604: integrin alpha-5 [K06484]
* itga5 (101480709): integrin alpha-5 [K06484]
* ncam3 (101464559): neural cell adhesion molecule 1 [K06491]
* ncam1a (101468786): neural cell adhesion molecule 1 isoform X1 [K06491]
* ncam2a (101483750): neural cell adhesion molecule 2 isoform X3 [K06491]
* ncam1b (101485754): neural cell adhesion molecule 1 isoform X4 [K06491]
* itgb3a (101467289): integrin beta-3a [K06493]
* itgb3b (101471236): integrin beta-3b [K06493]
* 112436489: uncharacterized protein LOC112436489 [K06511]
* si:ch1073-15f19.2 (101479054): uncharacterized protein si:ch1073-15f19.2 [K06517]
* si:ch73-22o12.1 (101472823): poliovirus receptor isoform X1 [K06531]
* pvrl2l (101487351): PVR cell adhesion molecule related 2 like isoform X1 [K06531]
* 101468157: neural cell adhesion molecule L1.1 isoform X1 [K06550]
* l1cama (101478519): neural cell adhesion molecule L1.2 isoform X1 [K06550]
* 101475488: CD209 antigen-like protein E [K06563]
* 111500387: CD209 antigen-like [K06563]
* 111500411: CD209 antigen-like protein A [K06563]
* 112432632: ladderlectin-like [K06563]
* cd226 (101485881): CD226 antigen isoform X1 [K06567]
* nectin3b (101479710): nectin-3-like protein isoform X1 [K06592]
* nectin3a (101486430): nectin-3-like protein isoform X1 [K06592]
* nectin4b (101464514): poliovirus receptor-related 4 [K06593]
* nectin4a (101466856): poliovirus receptor-related 4 [K06593]
* abl1 (101475377): tyrosine-protein kinase ABL1 isoform X1 [K06619; EC 2.7.10.2]
* 101465901: neuropilin-1a isoform X1 [K06724]
* nrp1a (101476583): neuropilin-1a isoform X1 [K06724]
* 105940875: SLAM family member 7 isoform X2 [K06733]
* jam2b (101470709): junctional adhesion molecule B isoform X2 [K06735]
* jam2a (101473917): junctional adhesion molecule B isoform X1 [K06735]
* 101469119: cadherin-2 [K06736]
* cdh2 (101473079): cadherin-2 [K06736]
* 101480701: roundabout, axon guidance receptor 1 [K06753]
* robo1 (101487675): roundabout, axon guidance receptor 1 [K06753]
* robo2 (101463952): roundabout, axon guidance receptor 2 [K06754]
* 101480017: roundabout, axon guidance receptor 2 [K06754]
* robo3 (101484841): roundabout, axon guidance receptor 3 [K06755]
* 101476481: neuronal cell adhesion molecule [K06756]
* nrcama (101478796): neuronal cell adhesion molecule [K06756]
* nfascb (101478840): neurofascin [K06757]
* nfasca (101480653): neurofascin [K06757]
* cntn1a (101478806): contactin 1 [K06759]
* cntn1b (101480807): contactin 1 [K06759]
* cntn2 (101476617): contactin 2 [K06760]
* dcc (101477310): deleted in colorectal carcinoma [K06765]
* mpz (101480114): myelin protein zero [K06770]
* ptprdb (101481401): receptor-type tyrosine-protein phosphatase delta isoform X1 [K06777; EC 3.1.3.48]
* ptprda (101484991): receptor-type tyrosine-protein phosphatase delta isoform X4 [K06777; EC 3.1.3.48]
* ptprsa (101469772): receptor-type tyrosine-protein phosphatase S isoform X1 [K06778; EC 3.1.3.48]
* ptprsb (101487219): receptor-type tyrosine-protein phosphatase S isoform X2 [K06778; EC 3.1.3.48]
* cadm1b (101470234): cell adhesion molecule 1 isoform X3 [K06781]
* cadm4 (101468190): cell adhesion molecule 4 [K06783]
* robo4 (101486271): roundabout, axon guidance receptor 4 [K06784]
* jam3b (101482968): junctional adhesion molecule C [K06785]
* jam3a (101483983): junctional adhesion molecule C [K06785]
* igsf5b (101482193): immunoglobulin superfamily member 5 isoform X1 [K06786]
* igsf5a (101482550): immunoglobulin superfamily member 5 [K06786]
* esamb (101482339): endothelial cell adhesion molecule [K06787]
* esama (101484102): endothelial cell adhesion molecule [K06787]
* vsig8b (101464556): coxsackievirus and adenovirus receptor [K06788]
* vsig8a (101473638): coxsackievirus and adenovirus receptor [K06788]
* cxadr (101483117): coxsackievirus and adenovirus receptor [K06788]
* clmpb (101470184): adipocyte-specific adhesion molecule [K06789]
* 112429708: CXADR-like membrane protein [K06789]
* 101470560: neuropilin-2 isoform X1 [K06819]
* nrp2a (101479614): neuropilin-2 isoform X1 [K06819]
* 101472029: plexin A [K06820]
* 101472406: plexin A [K06820]
* plxna1b (101475620): plexin A [K06820]
* plxna4 (101476022): plexin A [K06820]
* plxna2 (101478991): plexin A [K06820]
* plxna3 (101485239): plexin A [K06820]
* slit1a (101467001): slit homolog 1 protein isoform X1 [K06838]
* slit1b (101480949): slit homolog 1 protein [K06838]
* slit2 (101467229): slit homolog 2 protein isoform X1 [K06839]
* ntn5 (101466421): netrin-1 [K06843]
* ntn1b (101467223): netrin-1 [K06843]
* ntn2 (101478571): netrin-3 [K06843]
* ntn1a (101483128): netrin-1 [K06843]
* slit3 (101480300): slit homolog 3 protein [K06850]
* 101468133: forkhead box protein O1-A [K07201]
* foxo1a (101469585): forkhead box protein O1-A [K07201]
* ptpn11b (101469361): tyrosine-protein phosphatase non-receptor type 11 isoform X1 [K07293; EC 3.1.3.48]
* ptpn11a (101475609): tyrosine-protein phosphatase non-receptor type 11 isoform X1 [K07293; EC 3.1.3.48]
* lcp2b (101464454): lymphocyte cytosolic protein 2 [K07361]
* nck1b (101479403): cytoplasmic protein NCK1 isoform X1 [K07365]
* tuba1c (101471595): tubulin alpha-1B chain [K07374]
* 101471801: tubulin alpha chain isoform X2 [K07374]
* 101472165: tubulin alpha-1B chain [K07374]
* 101475061: tubulin alpha chain-like [K07374]
* 101475575: tubulin alpha chain isoform X1 [K07374]
* 101480465: tubulin alpha chain [K07374]
* tuba5 (101484757): tubulin alpha-8 chain [K07374]
* 101486701: tubulin alpha-1C chain [K07374]
* 105941124: tubulin alpha-1C chain isoform X4 [K07374]
* 106674509: tubulin alpha-1D chain-like [K07374]
* 106674879: tubulin alpha chain [K07374]
* 106676044: tubulin alpha chain [K07374]
* 112435909: tubulin alpha chain [K07374]
* 143412285: tubulin alpha-1C chain-like [K07374]
* 143412288: tubulin alpha chain-like [K07374]
* 143412300: tubulin alpha chain-like [K07374]
* 143412346: tubulin alpha-1C chain-like [K07374]
* 101465389: tubulin beta-1 chain [K07375]
* tubb1 (101468168): tubulin beta chain [K07375]
* tubb4bl (101469005): tubulin beta-4B chain [K07375]
* tubb5 (101469831): tubulin beta chain isoform X2 [K07375]
* 101473957: tubulin beta chain isoform X1 [K07375]
* tubb6 (101478022): tubulin beta-5 chain [K07375]
* 101480422: tubulin beta-4B chain [K07375]
* 101481081: tubulin beta-4B chain [K07375]
* 101486495: tubulin beta chain [K07375]
* nlgn2a (101464005): LOW QUALITY PROTEIN: neuroligin-2 [K07378]
* 101469195: neuroligin-4, X-linked [K07378]
* nlgn2b (101475673): neuroligin-2 isoform X1 [K07378]
* nlgn4xa (101477323): neuroligin-4, X-linked [K07378]
* nlgn1 (101478496): neuroligin-1 isoform X1 [K07378]
* nlgn3a (101483616): neuroligin-3 isoform X1 [K07378]
* nlgn3b (101487455): neuroligin-3 isoform X1 [K07378]
* 112431264: neuroligin-2-like [K07378]
* 112432805: neuroligin-2-like [K07378]
* 112432863: neuroligin-2-like [K07378]
* 112433291: neuroligin-2-like [K07378]
* 112433479: neuroligin-2-like [K07378]
* cntnap1 (101474009): contactin associated protein 1 [K07379]
* unc5cb (101463762): netrin receptor unc-5 [K07521]
* unc5db (101465902): netrin receptor unc-5 [K07521]
* 101466129: netrin receptor unc-5 [K07521]
* unc5a (101466671): netrin receptor unc-5 [K07521]
* unc5ca (101474557): netrin receptor unc-5 [K07521]
* unc5b (101480501): netrin receptor unc-5 [K07521]
* lrrc4cb (101470037): netrin-G1 ligand [K07523]
* lrrc4ca (101480429): netrin-G1 ligand [K07523]
* 101465899: SLIT-ROBO Rho GTPase-activating protein 3 isoform X1 [K07526]
* srgap2 (101473665): SLIT-ROBO Rho GTPase-activating protein 2 isoform X1 [K07526]
* 101475929: SLIT-ROBO Rho GTPase-activating protein 3 isoform X1 [K07526]
* srgap3 (101482872): SLIT-ROBO Rho GTPase-activating protein 3 isoform X1 [K07526]
* srgap1a (101484118): SLIT-ROBO Rho GTPase-activating protein 1 isoform X1 [K07526]
* 101485500: SLIT-ROBO Rho GTPase-activating protein 1 isoform X1 [K07526]
* 101471329: ras-related protein Rap-1b [K07836]
* arf6b (101476180): ADP-ribosylation factor 6 [K07941]
* arf6a (101478443): ADP-ribosylation factor 6 [K07941]
* si:ch73-264p11.1 (101464785): SH2 domain-containing protein 1B [K07989]
* ezra (101468243): ezrin [K08007]
* ezrb (101480288): ezrin [K08007]
* rapgef2b (101469290): rap guanine nucleotide exchange factor 2 isoform X1 [K08018]
* rapgef6 (101467019): rap guanine nucleotide exchange factor 6 isoform X1 [K08020]
* ptprz1b (101475118): receptor-type tyrosine-protein phosphatase zeta isoform X1 [K08114; EC 3.1.3.48]
* ptprz1a (101483975): receptor-type tyrosine-protein phosphatase zeta isoform X1 [K08114; EC 3.1.3.48]
* triob (101469242): triple functional domain protein isoform X4 [K08810; EC 2.7.11.1]
* trio (101473365): triple functional domain protein isoform X7 [K08810; EC 2.7.11.1]
* ank2a (101465317): ankyrin-2 isoform X1 [K09255]
* 101467899: LOW QUALITY PROTEIN: ankyrin-2 [K09255]
* 101474584: ankyrin-2 isoform X1 [K09255]
* 112429916: ankyrin-2-like [K09255]
* 101464804: ankyrin-3 isoform X2 [K09259]
* 101468296: ankyrin-3 isoform X6 [K09259]
* 101471213: myosin-10 isoform X1 [K10352]
* 101474159: myosin-10 isoform X1 [K10352]
* 101475480: myosin-9 isoform X1 [K10352]
* myh9 (101478531): myosin-9 isoform X1 [K10352]
* myh11a (101487875): myosin-11 isoform X1 [K10352]
* dynll1 (101475127): dynein light chain 2, cytoplasmic [K10418]
* dynll2a (101475762): dynein light chain 2, cytoplasmic [K10418]
* dynll2b (101487066): dynein light chain 2, cytoplasmic [K10418]
* 101469680: microtubule-associated protein 2 isoform X1 [K10430]
* map2 (101476633): microtubule-associated protein 2 [K10430]
* zgc:153867 (101480989): myosin light polypeptide 6 isoform X2 [K12751]
* myl6 (101481329): myosin light polypeptide 6 [K12751]
* myl9b (101473299): myosin regulatory light polypeptide 9 [K12755]
* myl12.2 (101476290): myosin regulatory light polypeptide 9 [K12757]
* myl12.1 (101484951): myosin regulatory light chain 2, smooth muscle minor isoform [K12757]
* cd2ap (101485271): CD2-associated protein isoform X1 [K13738]
* rims1b (101482845): regulating synaptic membrane exocytosis protein 1 isoform X1 [K15291]
* rims1a (101486132): regulating synaptic membrane exocytosis protein 1 isoform X1 [K15291]
* 101463811: ELKS/Rab6-interacting/CAST family member 1 isoform X1 [K16072]
* erc1 (101487273): ELKS/Rab6-interacting/CAST family member 1 isoform X2 [K16072]
* lrfn5b (101482278): leucine-rich repeat and fibronectin type-III domain-containing protein 5 [K16358]
* lrfn5a (101487289): leucine-rich repeat and fibronectin type-III domain-containing protein 5 [K16358]
* lrrc4ba (101480394): netrin-G3 ligand [K16360]
* lrrc4bb (101482399): netrin-G3 ligand [K16360]
* crtam (101464315): cytotoxic and regulatory T-cell molecule isoform X1 [K16361]
* gldn (101469145): gliomedin [K16364]
* iqgap1 (101469891): ras GTPase-activating-like protein IQGAP1 [K16848]
* actr2b (101465187): actin-related protein 2 [K17260]
* zgc:101810 (101481337): actin-related protein 2-A [K17260]
* prkcq (101466316): protein kinase C theta type isoform X1 [K18052; EC 2.7.11.13]
* nphs2 (101479154): podocin [K18268]
* 143413132: podocin [K18268]
* 101467416: actin-related protein 3 [K18584]
* 101475383: actin-related protein 3 [K18584]
* actr3b (101476876): actin-related protein 3B isoform X1 [K18584]
* pmp22b (101472355): peripheral myelin protein 22 [K19289]
* pmp22a (101483590): peripheral myelin protein 22 [K19289]
* prkcbb (101465488): protein kinase C beta type isoform X1 [K19662; EC 2.7.11.13]
* 101478005: protein kinase C beta type isoform X1 [K19662; EC 2.7.11.13]
* prkcg (101481445): protein kinase C alpha type-like [K19663; EC 2.7.11.13]
* nck2 (101465176): cytoplasmic protein NCK2 [K19862]
* 101465995: MTSS1-like protein isoform X1 [K20128]
* 101477697: metastasis suppressor protein 1 isoform X1 [K20128]
* mtss1 (101478388): MTSS1-like protein isoform X1 [K20128]
* mtss1 (101478588): metastasis suppressor protein 1 isoform X1 [K20128]
* mtss1la (101487240): MTSS1-like protein isoform X1 [K20128]
* dok2 (101480654): docking protein 2 [K20234]
* grip1 (101472095): glutamate receptor-interacting protein 1 isoform X1 [K20251]
* grip2b (101473109): glutamate receptor-interacting protein 2 isoform X1 [K20251]
* 101487336: glutamate receptor-interacting protein 2 isoform X1 [K20251]
* caskin2a (101484206): caskin-2 isoform X1 [K21952]
* caskin1 (101486956): caskin-1 isoform X1 [K21952]
* caskin2b (101487093): caskin-2 isoform X1 [K21952]
* 101487807: caskin-1-like isoform X5 [K21952]
* si:dkey-197j19.6 (101466950): neural Wiskott-Aldrich syndrome protein isoform X1 [K23612]
* wasla (101477761): neural Wiskott-Aldrich syndrome protein isoform X1 [K23612]
* waslb (101478754): LOW QUALITY PROTEIN: neural Wiskott-Aldrich syndrome protein [K23612]
* sptbn2 (101479004): spectrin beta chain, non-erythrocytic 1 isoform X3 [K23932]
* epb41l3b (101466736): band 4.1-like protein 1/2/3 [K23961]
* 101479109: band 4.1-like protein 1/2/3 [K23961]
* si:dkey-178k16.1 (101484799): band 4.1-like protein 1/2/3 [K23961]
* epb41l2 (101485129): band 4.1-like protein 1/2/3 [K23961]
* mpp3a (101481831): MAGUK p55 subfamily member 3 [K24049]
* 101484050: MAGUK p55 subfamily member 3 [K24049]
* nphs1 (101478627): nephrin [K24496]
* slitrk1 (101465371): SLIT and NTRK-like protein 1 [K25832]
* slitrk2 (101477746): SLIT and NTRK-like protein 2 [K25833]
* slitrk3a (101467213): SLIT and NTRK-like protein 3 [K25834]
* 101488058: SLIT and NTRK-like protein 3 [K25834]
* slitrk5 (101466149): SLIT and NTRK-like protein 5 [K25836]
* slitrk5b (101481076): SLIT and NTRK-like protein 5 [K25836]
* slitrk6 (101465855): SLIT and NTRK-like protein 6 [K25837]
* kirrel2 (101479283): kin of IRRE-like protein 1 isoform X1 [K25874]
* kirrel1b (101488125): kin of IRRE-like protein 1 isoform X1 [K25874]
* ppfia2 (101468955): liprin-alpha-2 isoform X1 [K26226]
* ppfia1 (101470985): liprin-alpha-1 isoform X1 [K26226]
* ppfia4 (101475213): liprin-alpha-4 isoform X1 [K26226]
* ppfia3 (101483779): liprin-alpha-3 [K26226]
* 101484958: liprin-alpha-3 isoform X1 [K26226]
* pals2b (101479797): MAGUK p55 subfamily member 6 [K28619]
* pals2a (101481106): MAGUK p55 subfamily member 6 [K28619]
